Clusters of the STRING functional association network
Organism: Aegilops tauschii

Mixed, incl. Glucomannan 4-beta-mannosyltransferase activity, and F-box protein, plant: A0A452XDS8 (Uncharacterized protein); A0A452Y4T0 (Uncharacterized protein); A0A452YEY0 (Uncharacterized protein); A0A452YFU2 (Uncharacterized protein); A0A453AUD3 (Uncharacterized protein); A0A453C429 (F-box domain-containing protein); A0A453CIW7 (Uncharacterized protein); A0A453DQ20 (Uncharacterized protein); A0A453F364 (Uncharacterized protein); A0A453GN14 (Uncharacterized protein); A0A453ICM1 (Uncharacterized protein); A0A453IH27 (PGG domain-containing protein); A0A453JCY1 (Uncharacterized protein); A0A453JDX1 (Uncharacterized protein); A0A453L157 (Uncharacterized protein); A0A453LJZ1 (F-box domain-containing protein); A0A453PSW9 (F-box domain-containing protein); A0A453QES0 (Uncharacterized protein); A0A453RCI1 (Uncharacterized protein); A0A453S5R9 (Uncharacterized protein)
Mixed, incl. Glucomannan 4-beta-mannosyltransferase activity, and Regulation of ribosomal subunit export from nucleus: A0A452Y4T0 (Uncharacterized protein); A0A452YEY0 (Uncharacterized protein); A0A453CIW7 (Uncharacterized protein); A0A453DQ20 (Uncharacterized protein); A0A453F364 (Uncharacterized protein); A0A453GN14 (Uncharacterized protein); A0A453JCY1 (Uncharacterized protein); A0A453JDX1 (Uncharacterized protein); A0A453L157 (Uncharacterized protein); A0A453LJZ1 (F-box domain-containing protein); A0A453PSW9 (F-box domain-containing protein); A0A453RCI1 (Uncharacterized protein)
Mixed, incl. Regulation of ribosomal subunit export from nucleus, and Beta-lactamase superfamily domain: A0A452YEY0 (Uncharacterized protein); A0A453JCY1 (Uncharacterized protein); A0A453JDX1 (Uncharacterized protein); A0A453LJZ1 (F-box domain-containing protein); A0A453PSW9 (F-box domain-containing protein); A0A453RCI1 (Uncharacterized protein)
Mixed, incl. Plant-type cell wall loosening, and Ribosomal protein L18: A0A452YS10 (Uncharacterized protein); A0A453FWU3 (C2 domain-containing protein); A0A453GMB6 (Uncharacterized protein); A0A453IVN9 (Uncharacterized protein); A0A453NJH6 (Protein kinase domain-containing protein); A0A453T1J0 (Protein kinase domain-containing protein)
Mixed, incl. Nucleosome core, and Regulation of PTEN gene transcription: A0A452XB73 (VEFS-Box domain-containing protein); A0A452XNS8 (Histone H2A); A0A452YYG0 (Histone H2B); A0A452Z5H1 (Uncharacterized protein); A0A452Z9W5 (Histone H2B); A0A452ZDV0 (Histone domain-containing protein); A0A452ZDV8 (Histone domain-containing protein); A0A452ZPT8 (Histone domain-containing protein); A0A452ZQ20 (Histone H4); A0A453A6D8 (VEFS-Box domain-containing protein); A0A453A7H6 (Uncharacterized protein); A0A453BCI6 (Histone H2A); A0A453BYM5 (Histone domain-containing protein); A0A453BZB1 (Uncharacterized protein); A0A453CKJ2 (Histone H4); A0A453CPW7 (Histone H4); A0A453D0G3 (Histone H4); A0A453EDT4 (Uncharacterized protein); A0A453FPZ8 (Uncharacterized protein); A0A453FW96 (Histone domain-containing protein); A0A453GZ68 (Histone domain-containing protein); A0A453H8Z0 (Histone H2A); A0A453I8C8 (Uncharacterized protein); A0A453ID13 (Histone H2A); A0A453ID28 (Histone H2B); A0A453II90 (Histone H4); A0A453J0E9 (Uncharacterized protein); A0A453JAM9 (Uncharacterized protein); A0A453JLZ7 (Uncharacterized protein); A0A453JTB8 (RanBP2-type domain-containing protein); A0A453KHA8 (Uncharacterized protein); A0A453KKU9 (VEFS-Box domain-containing protein); A0A453L8H1 (Uncharacterized protein); A0A453LQP7 (WD_REPEATS_REGION domain-containing protein); A0A453LRZ1 (Histone H2A); A0A453M649 (Histone domain-containing protein); A0A453M6W7 (Histone H2A); A0A453MUC4 (Histone H2A); A0A453MUF7 (Histone H2A); A0A453MY81 (CENP-T_C domain-containing protein); A0A453MZH1 (Histone H4); A0A453N1T6 (Histone_H2A_C domain-containing protein); A0A453N2X0 (Histone H4); A0A453N6D4 (PWWP domain-containing protein); A0A453NQI1 (Histone deacetylase); A0A453PDI5 (Uncharacterized protein); A0A453PF08 (Uncharacterized protein); A0A453QKJ5 (Uncharacterized protein); A0A453QMD2 (WD_REPEATS_REGION domain-containing protein); A0A453QSM7 (Histone domain-containing protein); A0A453QSV6 (Histone domain-containing protein); A0A453QUF7 (Uncharacterized protein); A0A453RJY1 (Histone H2A); A0A453RZE7 (SWIRM domain-containing protein); A0A453RZT7 (WD_REPEATS_REGION domain-containing protein); A0A453SRT2 (Uncharacterized protein); A0A453T8S6 (Histone H2A)
Mixed, incl. PKMTs methylate histone lysines, and Histone H2A: A0A452XB73 (VEFS-Box domain-containing protein); A0A452XNS8 (Histone H2A); A0A452Z5H1 (Uncharacterized protein); A0A452Z9W5 (Histone H2B); A0A452ZDV0 (Histone domain-containing protein); A0A452ZDV8 (Histone domain-containing protein); A0A452ZPT8 (Histone domain-containing protein); A0A452ZQ20 (Histone H4); A0A453A6D8 (VEFS-Box domain-containing protein); A0A453A7H6 (Uncharacterized protein); A0A453BCI6 (Histone H2A); A0A453BYM5 (Histone domain-containing protein); A0A453BZB1 (Uncharacterized protein); A0A453CKJ2 (Histone H4); A0A453CPW7 (Histone H4); A0A453D0G3 (Histone H4); A0A453EDT4 (Uncharacterized protein); A0A453FPZ8 (Uncharacterized protein); A0A453FW96 (Histone domain-containing protein); A0A453GZ68 (Histone domain-containing protein); A0A453H8Z0 (Histone H2A); A0A453I8C8 (Uncharacterized protein); A0A453ID13 (Histone H2A); A0A453ID28 (Histone H2B); A0A453II90 (Histone H4); A0A453J0E9 (Uncharacterized protein); A0A453JLZ7 (Uncharacterized protein); A0A453JTB8 (RanBP2-type domain-containing protein); A0A453KHA8 (Uncharacterized protein); A0A453KKU9 (VEFS-Box domain-containing protein); A0A453L8H1 (Uncharacterized protein); A0A453LQP7 (WD_REPEATS_REGION domain-containing protein); A0A453LRZ1 (Histone H2A); A0A453M6W7 (Histone H2A); A0A453MUC4 (Histone H2A); A0A453MY81 (CENP-T_C domain-containing protein); A0A453MZH1 (Histone H4); A0A453N1T6 (Histone_H2A_C domain-containing protein); A0A453N6D4 (PWWP domain-containing protein); A0A453NQI1 (Histone deacetylase); A0A453PDI5 (Uncharacterized protein); A0A453PF08 (Uncharacterized protein); A0A453QKJ5 (Uncharacterized protein); A0A453QMD2 (WD_REPEATS_REGION domain-containing protein); A0A453QSV6 (Histone domain-containing protein); A0A453QUF7 (Uncharacterized protein); A0A453RZT7 (WD_REPEATS_REGION domain-containing protein); A0A453SRT2 (Uncharacterized protein); A0A453T8S6 (Histone H2A)
Mixed, incl. Nucleosome core, and PcG protein complex: A0A452XB73 (VEFS-Box domain-containing protein); A0A452XNS8 (Histone H2A); A0A452Z5H1 (Uncharacterized protein); A0A452Z9W5 (Histone H2B); A0A452ZDV0 (Histone domain-containing protein); A0A452ZDV8 (Histone domain-containing protein); A0A452ZPT8 (Histone domain-containing protein); A0A452ZQ20 (Histone H4); A0A453A6D8 (VEFS-Box domain-containing protein); A0A453A7H6 (Uncharacterized protein); A0A453BCI6 (Histone H2A); A0A453BYM5 (Histone domain-containing protein); A0A453BZB1 (Uncharacterized protein); A0A453CPW7 (Histone H4); A0A453D0G3 (Histone H4); A0A453EDT4 (Uncharacterized protein); A0A453FPZ8 (Uncharacterized protein); A0A453FW96 (Histone domain-containing protein); A0A453GZ68 (Histone domain-containing protein); A0A453H8Z0 (Histone H2A); A0A453I8C8 (Uncharacterized protein); A0A453ID28 (Histone H2B); A0A453II90 (Histone H4); A0A453J0E9 (Uncharacterized protein); A0A453JLZ7 (Uncharacterized protein); A0A453JTB8 (RanBP2-type domain-containing protein); A0A453L8H1 (Uncharacterized protein); A0A453LQP7 (WD_REPEATS_REGION domain-containing protein); A0A453LRZ1 (Histone H2A); A0A453M6W7 (Histone H2A); A0A453MUC4 (Histone H2A); A0A453MY81 (CENP-T_C domain-containing protein); A0A453MZH1 (Histone H4); A0A453N1T6 (Histone_H2A_C domain-containing protein); A0A453N6D4 (PWWP domain-containing protein); A0A453NQI1 (Histone deacetylase); A0A453PDI5 (Uncharacterized protein); A0A453QKJ5 (Uncharacterized protein); A0A453QMD2 (WD_REPEATS_REGION domain-containing protein); A0A453QSV6 (Histone domain-containing protein); A0A453QUF7 (Uncharacterized protein); A0A453RZT7 (WD_REPEATS_REGION domain-containing protein); A0A453SRT2 (Uncharacterized protein); A0A453T8S6 (Histone H2A)
Nucleosome core, and PcG protein complex: A0A452XB73 (VEFS-Box domain-containing protein); A0A452Z5H1 (Uncharacterized protein); A0A452Z9W5 (Histone H2B); A0A452ZDV0 (Histone domain-containing protein); A0A452ZDV8 (Histone domain-containing protein); A0A452ZPT8 (Histone domain-containing protein); A0A452ZQ20 (Histone H4); A0A453A6D8 (VEFS-Box domain-containing protein); A0A453BCI6 (Histone H2A); A0A453BYM5 (Histone domain-containing protein); A0A453BZB1 (Uncharacterized protein); A0A453CPW7 (Histone H4); A0A453D0G3 (Histone H4); A0A453EDT4 (Uncharacterized protein); A0A453FPZ8 (Uncharacterized protein); A0A453FW96 (Histone domain-containing protein); A0A453GZ68 (Histone domain-containing protein); A0A453H8Z0 (Histone H2A); A0A453I8C8 (Uncharacterized protein); A0A453ID28 (Histone H2B); A0A453II90 (Histone H4); A0A453J0E9 (Uncharacterized protein); A0A453JLZ7 (Uncharacterized protein); A0A453JTB8 (RanBP2-type domain-containing protein); A0A453L8H1 (Uncharacterized protein); A0A453LQP7 (WD_REPEATS_REGION domain-containing protein); A0A453LRZ1 (Histone H2A); A0A453M6W7 (Histone H2A); A0A453MUC4 (Histone H2A); A0A453MZH1 (Histone H4); A0A453N1T6 (Histone_H2A_C domain-containing protein); A0A453NQI1 (Histone deacetylase); A0A453PDI5 (Uncharacterized protein); A0A453QKJ5 (Uncharacterized protein); A0A453QMD2 (WD_REPEATS_REGION domain-containing protein); A0A453QSV6 (Histone domain-containing protein); A0A453QUF7 (Uncharacterized protein); A0A453RZT7 (WD_REPEATS_REGION domain-containing protein); A0A453T8S6 (Histone H2A)
Mixed, incl. Regulation of PTEN gene transcription, and CXC domain: A0A452XB73 (VEFS-Box domain-containing protein); A0A452Z9W5 (Histone H2B); A0A452ZDV8 (Histone domain-containing protein); A0A452ZPT8 (Histone domain-containing protein); A0A452ZQ20 (Histone H4); A0A453A6D8 (VEFS-Box domain-containing protein); A0A453BCI6 (Histone H2A); A0A453BZB1 (Uncharacterized protein); A0A453CPW7 (Histone H4); A0A453EDT4 (Uncharacterized protein); A0A453GZ68 (Histone domain-containing protein); A0A453I8C8 (Uncharacterized protein); A0A453J0E9 (Uncharacterized protein); A0A453JLZ7 (Uncharacterized protein); A0A453LQP7 (WD_REPEATS_REGION domain-containing protein); A0A453M6W7 (Histone H2A); A0A453MUC4 (Histone H2A); A0A453MZH1 (Histone H4); A0A453QMD2 (WD_REPEATS_REGION domain-containing protein); A0A453QSV6 (Histone domain-containing protein); A0A453QUF7 (Uncharacterized protein); A0A453RZT7 (WD_REPEATS_REGION domain-containing protein); A0A453T8S6 (Histone H2A)
Mixed, incl. Regulation of PTEN gene transcription, and Histone H3-K27 trimethylation: A0A452XB73 (VEFS-Box domain-containing protein); A0A452Z9W5 (Histone H2B); A0A452ZDV8 (Histone domain-containing protein); A0A453BCI6 (Histone H2A); A0A453BZB1 (Uncharacterized protein); A0A453CPW7 (Histone H4); A0A453EDT4 (Uncharacterized protein); A0A453I8C8 (Uncharacterized protein); A0A453J0E9 (Uncharacterized protein); A0A453JLZ7 (Uncharacterized protein); A0A453MUC4 (Histone H2A); A0A453MZH1 (Histone H4); A0A453QSV6 (Histone domain-containing protein); A0A453RZT7 (WD_REPEATS_REGION domain-containing protein)
Mixed, incl. CXC domain, and jmjN domain: A0A452XB73 (VEFS-Box domain-containing protein); A0A453I8C8 (Uncharacterized protein); A0A453J0E9 (Uncharacterized protein); A0A453JLZ7 (Uncharacterized protein); A0A453RZT7 (WD_REPEATS_REGION domain-containing protein)
Mixed, incl. Associated with SET domains, and Histone-lysine N-methyltransferase ATX: A0A453BZB1 (Uncharacterized protein); A0A453EDT4 (Uncharacterized protein); A0A453MUC4 (Histone H2A); A0A453MZH1 (Histone H4); A0A453QSV6 (Histone domain-containing protein)
rRNA binding, and Ribosomal L28 family: A0A452XHL4 (Uncharacterized protein); A0A452XLK8 (Uncharacterized protein); A0A452Y8Z2 (Uncharacterized protein); A0A452Y9V9 (S4 RNA-binding domain-containing protein); A0A452YMG4 (Uncharacterized protein); A0A452Z0L7 (Ribosomal protein); A0A452Z9P7 (Uncharacterized protein); A0A452ZCM2 (Ribosomal_L2 domain-containing protein); A0A452ZJ91 (Tr-type G domain-containing protein); A0A452ZJI4 (Uncharacterized protein); A0A452ZM60 (50S ribosomal protein L20); A0A452ZV66 (Uncharacterized protein); A0A452ZYE6 (Uncharacterized protein); A0A453BBZ1 (RNA_pol_A_bac domain-containing protein); A0A453BCQ6 (Uncharacterized protein); A0A453BQI8 (Uncharacterized protein); A0A453CCE9 (Ribosomal_L23eN domain-containing protein); A0A453DLC4 (Uncharacterized protein); A0A453E353 (Uncharacterized protein); A0A453ECL4 (Uncharacterized protein); A0A453F3H8 (50S ribosomal protein L31); A0A453FEH1 (Uncharacterized protein); A0A453GD49 (Uncharacterized protein); A0A453H314 (50S ribosomal protein L20); A0A453H6P4 (Uncharacterized protein); A0A453HAY5 (Uncharacterized protein); A0A453HEE1 (Ribosomal_TL5_C domain-containing protein); A0A453I0Q8 (Ribosomal_S7 domain-containing protein); A0A453I2F0 (Uncharacterized protein); A0A453I7T6 (Uncharacterized protein); A0A453IBV4 (Uncharacterized protein); A0A453ICT5 (Ribosomal_L16 domain-containing protein); A0A453IFW6 (Uncharacterized protein); A0A453IG96 (Uncharacterized protein); A0A453ILI0 (Ribosomal_L18e/L15P domain-containing protein); A0A453J615 (Uncharacterized protein); A0A453JY47 (Uncharacterized protein); A0A453LID7 (Uncharacterized protein); A0A453M7Q9 (Ribosomal protein); A0A453N8P2 (Uncharacterized protein); A0A453NT47 (Uncharacterized protein); A0A453P743 (Uncharacterized protein); A0A453Q5D5 (RIBOSOMAL_L9 domain-containing protein); A0A453QB27 (Uncharacterized protein); A0A453QYZ1 (Uncharacterized protein); A0A453R7V1 (Uncharacterized protein); A0A453REQ2 (Uncharacterized protein); A0A453RTZ1 (Ribosomal_S7 domain-containing protein); A0A453SAZ0 (Uncharacterized protein); A0A453SUT8 (KOW domain-containing protein)
Chromatin silencing complex, and Polycomb protein, VEFS-Box: A0A452ZPT8 (Histone domain-containing protein); A0A453A6D8 (VEFS-Box domain-containing protein); A0A453LQP7 (WD_REPEATS_REGION domain-containing protein); A0A453QMD2 (WD_REPEATS_REGION domain-containing protein); A0A453QUF7 (Uncharacterized protein)
Mixed, incl. Histone deacetylase domain, and Regulation of histone H3-K9 methylation: A0A452Z5H1 (Uncharacterized protein); A0A452ZDV0 (Histone domain-containing protein); A0A453BYM5 (Histone domain-containing protein); A0A453D0G3 (Histone H4); A0A453FPZ8 (Uncharacterized protein); A0A453FW96 (Histone domain-containing protein); A0A453H8Z0 (Histone H2A); A0A453ID28 (Histone H2B); A0A453II90 (Histone H4); A0A453JTB8 (RanBP2-type domain-containing protein); A0A453L8H1 (Uncharacterized protein); A0A453LRZ1 (Histone H2A); A0A453N1T6 (Histone_H2A_C domain-containing protein); A0A453NQI1 (Histone deacetylase); A0A453PDI5 (Uncharacterized protein); A0A453QKJ5 (Uncharacterized protein)
Mixed, incl. At5g08430-like, and Zinc finger, CCCH-type, TRM13: A0A452Z5H1 (Uncharacterized protein); A0A452ZDV0 (Histone domain-containing protein); A0A453II90 (Histone H4); A0A453JTB8 (RanBP2-type domain-containing protein); A0A453L8H1 (Uncharacterized protein); A0A453NQI1 (Histone deacetylase); A0A453PDI5 (Uncharacterized protein)
Cul4A-RING E3 ubiquitin ligase complex, and Histone H2A, C-terminal domain: A0A453BYM5 (Histone domain-containing protein); A0A453D0G3 (Histone H4); A0A453FPZ8 (Uncharacterized protein); A0A453LRZ1 (Histone H2A); A0A453N1T6 (Histone_H2A_C domain-containing protein)
rRNA binding, and Ribosomal L28 family: A0A452XLK8 (Uncharacterized protein); A0A452Y8Z2 (Uncharacterized protein); A0A452Y9V9 (S4 RNA-binding domain-containing protein); A0A452YMG4 (Uncharacterized protein); A0A452Z0L7 (Ribosomal protein); A0A452Z9P7 (Uncharacterized protein); A0A452ZCM2 (Ribosomal_L2 domain-containing protein); A0A452ZJI4 (Uncharacterized protein); A0A452ZYE6 (Uncharacterized protein); A0A453BCQ6 (Uncharacterized protein); A0A453CCE9 (Ribosomal_L23eN domain-containing protein); A0A453DLC4 (Uncharacterized protein); A0A453ECL4 (Uncharacterized protein); A0A453F3H8 (50S ribosomal protein L31); A0A453FEH1 (Uncharacterized protein); A0A453GD49 (Uncharacterized protein); A0A453H6P4 (Uncharacterized protein); A0A453HEE1 (Ribosomal_TL5_C domain-containing protein); A0A453I2F0 (Uncharacterized protein); A0A453I7T6 (Uncharacterized protein); A0A453IBV4 (Uncharacterized protein); A0A453ICT5 (Ribosomal_L16 domain-containing protein); A0A453IFW6 (Uncharacterized protein); A0A453ILI0 (Ribosomal_L18e/L15P domain-containing protein); A0A453J615 (Uncharacterized protein); A0A453LID7 (Uncharacterized protein); A0A453M7Q9 (Ribosomal protein); A0A453N8P2 (Uncharacterized protein); A0A453NT47 (Uncharacterized protein); A0A453QB27 (Uncharacterized protein); A0A453QYZ1 (Uncharacterized protein); A0A453RTZ1 (Ribosomal_S7 domain-containing protein); A0A453SAZ0 (Uncharacterized protein); A0A453SUT8 (KOW domain-containing protein)
Histone methyltransferase activity (H3-K4 specific), and TATA box binding protein associated factor (TAF), histone-like fold domain: A0A452XNS8 (Histone H2A); A0A453A7H6 (Uncharacterized protein); A0A453MY81 (CENP-T_C domain-containing protein); A0A453N6D4 (PWWP domain-containing protein); A0A453SRT2 (Uncharacterized protein)
Mixed, incl. Polycomb protein, VEFS-Box, and FY-rich domain, C-terminal region: A0A453CKJ2 (Histone H4); A0A453ID13 (Histone H2A); A0A453KHA8 (Uncharacterized protein); A0A453KKU9 (VEFS-Box domain-containing protein); A0A453PF08 (Uncharacterized protein)
Mixed, incl. Macro domain-like, and Heterochromatin: A0A453JAM9 (Uncharacterized protein); A0A453M649 (Histone domain-containing protein); A0A453MUF7 (Histone H2A); A0A453N2X0 (Histone H4); A0A453RJY1 (Histone H2A)
Mixed, incl. Peptidase of plants and bacteria, and Histone H4, conserved site: A0A452ZBM4 (Histone H4); A0A453A348 (Uncharacterized protein); A0A453LS89 (Histone domain-containing protein); A0A453M209 (Histone H2A); A0A453QJ99 (Histone domain-containing protein)
L28p-like, and Ribosomal protein: A0A452XLK8 (Uncharacterized protein); A0A452Y8Z2 (Uncharacterized protein); A0A452Z0L7 (Ribosomal protein); A0A452Z9P7 (Uncharacterized protein); A0A452ZJI4 (Uncharacterized protein); A0A453BCQ6 (Uncharacterized protein); A0A453CCE9 (Ribosomal_L23eN domain-containing protein); A0A453ECL4 (Uncharacterized protein); A0A453F3H8 (50S ribosomal protein L31); A0A453FEH1 (Uncharacterized protein); A0A453GD49 (Uncharacterized protein); A0A453HEE1 (Ribosomal_TL5_C domain-containing protein); A0A453I2F0 (Uncharacterized protein); A0A453IBV4 (Uncharacterized protein); A0A453IFW6 (Uncharacterized protein); A0A453ILI0 (Ribosomal_L18e/L15P domain-containing protein); A0A453J615 (Uncharacterized protein); A0A453M7Q9 (Ribosomal protein); A0A453N8P2 (Uncharacterized protein); A0A453NT47 (Uncharacterized protein); A0A453QB27 (Uncharacterized protein); A0A453SAZ0 (Uncharacterized protein); A0A453SUT8 (KOW domain-containing protein)
Mixed, incl. Peptidase of plants and bacteria, and Histone H4, conserved site: A0A453CQ06 (Histone H4); A0A453MUM0 (Histone H2B); A0A453N3D2 (Uncharacterized protein); A0A453SSK0 (Histone H2A); A0A453ST68 (Histone domain-containing protein)
Mixed, incl. Transposition, RNA-mediated, and Histone H4, conserved site: A0A453C3B6 (Histone domain-containing protein); A0A453G745 (Uncharacterized protein); A0A453H922 (Uncharacterized protein); A0A453K1B9 (Histone H2A); A0A453LJR0 (Histone H4)
Mixed, incl. Transposition, RNA-mediated, and Histone H4, conserved site: A0A453C9U5 (Uncharacterized protein); A0A453CF06 (Uncharacterized protein); A0A453M203 (Histone H2A); A0A453M4C8 (Uncharacterized protein); A0A453MXZ5 (Histone H4)
Mixed, incl. Histone H4, conserved site, and Histone H2B: A0A452ZHL3 (Uncharacterized protein); A0A453M458 (Histone H2A); A0A453MZJ2 (Uncharacterized protein); A0A453PTX8 (Histone domain-containing protein); A0A453SR26 (Uncharacterized protein)
Mixed, incl. Peptidase of plants and bacteria, and ACT domain-containing protein ACR1-12: A0A452ZNK6 (Uncharacterized protein); A0A453GZ64 (ACT domain-containing protein); A0A453KVK8 (Histone H4); A0A453MFC0 (Uncharacterized protein); A0A453R0W3 (Histone domain-containing protein)
Mixed, incl. Ribosomal protein L5, and Ribosomal protein L24: A0A452Z0L7 (Ribosomal protein); A0A453CCE9 (Ribosomal_L23eN domain-containing protein); A0A453ECL4 (Uncharacterized protein); A0A453FEH1 (Uncharacterized protein); A0A453I2F0 (Uncharacterized protein); A0A453IBV4 (Uncharacterized protein); A0A453ILI0 (Ribosomal_L18e/L15P domain-containing protein); A0A453M7Q9 (Ribosomal protein); A0A453N8P2 (Uncharacterized protein); A0A453SUT8 (KOW domain-containing protein)
Mixed, incl. Histone H4, and Histone H3: A0A452ZPT3 (Histone domain-containing protein); A0A453LBP4 (Histone H4); A0A453QVT7 (Uncharacterized protein); A0A453T1V1 (Histone domain-containing protein); A0A453T8L8 (Histone H2A)
Mixed, incl. Histone H4, conserved site, and Histone H3: A0A453K0Q1 (Uncharacterized protein); A0A453L059 (Histone H2A); A0A453MZN2 (Histone H4); A0A453MZP2 (Histone domain-containing protein); A0A453T221 (Histone H2B)
Mixed, incl. Peptidase of plants and bacteria, and Histone H4: A0A452YL95 (Uncharacterized protein); A0A452YPT3 (Histone H2B); A0A452YS37 (Histone H4); A0A452ZA69 (Histone H2A); A0A453MV92 (Histone domain-containing protein)
Mixed, incl. Ribosomal protein L5, and Ribosomal protein L24: A0A453CCE9 (Ribosomal_L23eN domain-containing protein); A0A453ECL4 (Uncharacterized protein); A0A453ILI0 (Ribosomal_L18e/L15P domain-containing protein); A0A453M7Q9 (Ribosomal protein); A0A453SUT8 (KOW domain-containing protein)
Mixed, incl. COMM domain-containing protein 9, and Transcription factor RKD-like: A0A452ZR37 (Histone H2B); A0A453CPZ9 (Histone H4); A0A453NB39 (Histone H2A); A0A453PK91 (RWP-RK domain-containing protein); A0A453S671 (Uncharacterized protein)
Mixed, incl. Cold-regulated protein 27/28, and Histone H4, conserved site: A0A452ZHJ7 (Uncharacterized protein); A0A453BKI4 (Uncharacterized protein); A0A453C3E1 (Uncharacterized protein); A0A453CQE5 (Histone H4); A0A453CRC3 (F-box domain-containing protein)
Mixed, incl. Endoplasmic reticulum calcium ion homeostasis, and Linker histone H1/H5: A0A452ZPU9 (Histone H2B); A0A453BAC4 (Histone H4); A0A453DS17 (Uncharacterized protein); A0A453IFT7 (Uncharacterized protein); A0A453M3H2 (H15 domain-containing protein)
Mixed, incl. H4 histone acetyltransferase activity, and Chromatin remodeling at centromere: A0A452ZB12 (Histone H4); A0A453BNW5 (Uncharacterized protein); A0A453CH66 (Histone domain-containing protein); A0A453KNR6 (Uncharacterized protein); A0A453L8N2 (Uncharacterized protein)
Mixed, incl. SWIRM domain, and Histone H3: A0A452XND5 (Uncharacterized protein); A0A452YWE3 (AP2/ERF domain-containing protein); A0A452YYI0 (Histone domain-containing protein); A0A453PMM7 (SWIRM domain-containing protein); A0A453Q4M9 (SWIRM domain-containing protein); A0A453R0H2 (Histone domain-containing protein); A0A453RBH8 (Uncharacterized protein)
Mixed, incl. Spermine catabolic process, and Cold-regulated protein 27/28: A0A452ZC87 (AP2/ERF domain-containing protein); A0A453CQ49 (Uncharacterized protein); A0A453IMD2 (Histone domain-containing protein); A0A453IRV6 (Amino_oxidase domain-containing protein); A0A453IY35 (Uncharacterized protein); A0A453SFY1 (Amino_oxidase domain-containing protein)
Mixed, incl. Protein DEK, and Sulfite exporter TauE/SafE: A0A452XFS1 (Uncharacterized protein); A0A453BCZ7 (Histone H2A); A0A453FUN8 (Histone H2B); A0A453GDE5 (DEK_C domain-containing protein); A0A453KWQ2 (Uncharacterized protein); A0A453S459 (Uncharacterized protein)
